Organism: Erigeron canadensis
Source: MapMan bin assignment (PLAZA 5.0)

Genes assigned to this bin (1):
- ECA246G0899

MapMan bin: Multi-process regulation > phosphatidylinositol and inositol phosphate system > degradation > inositol-phosphate monophosphatase (IMPL)
Identifier: 27.5.2.2
Parent bin: Multi-process regulation > phosphatidylinositol and inositol phosphate system > degradation
